Organism: Homo sapiens

Predicted complexes listed under this subunit:
1. [this subunit], SCP2D1 [hu.MAP3]

Subunit: EHD3